# One carbon pool by folate - Corynebacterium hesseae
KEGG pathway ches00670
Organism: Corynebacterium hesseae (Prokaryotes > Bacteria > Actinomycetota > Corynebacterium)
Genes are placed on KEGG's reference pathway by orthology. The organism may not use every step.
Only part of this genome's gene assignments is listed here.
Class: Metabolism > Metabolism of cofactors and vitamins

[C1-unit interconversion, prokaryotes (module M00140, partly present)]
1. Tetrahydrofolate <=> 5,10-Methylenetetrahydrofolate. 5,10-Methylenetetrahydrofolate + Glycine + H2O <=> Tetrahydrofolate + L-Serine (R00945, EC 2.1.2.1). Catalysed by glycine hydroxymethyltransferase: glyA (R3O64_04785).
2. 5,10-Methylenetetrahydrofolate <=> 5,10-Methenyltetrahydrofolate. Reaction R01220.
3. 5,10-Methenyltetrahydrofolate <=> 10-Formyltetrahydrofolate. Reaction R01655.
4. 10-Formyltetrahydrofolate <=> Tetrahydrofolate. Tetrahydrofolate + Formate + ATP <=> ADP + Orthophosphate + 10-Formyltetrahydrofolate (R00943, EC 6.3.4.3). Catalysed by formate--tetrahydrofolate ligase: R3O64_06525.

[Further reactions]
* L-Methionine => S-Adenosyl-L-methionine. Orthophosphate + Diphosphate + S-Adenosyl-L-methionine <=> ATP + L-Methionine + H2O (R00177, EC 2.5.1.6). Catalysed by S-adenosylmethionine synthetase: metK (R3O64_06170).
* Tetrahydrofolate <=> 5,10-Methylenetetrahydrofolate. [Protein]-S8-aminomethyldihydrolipoyllysine + Tetrahydrofolate <=> Dihydrolipoylprotein + 5,10-Methylenetetrahydrofolate + Ammonia (R04125, EC 2.1.2.10). Catalysed by glycine cleavage system T protein (aminomethyltransferase): gcvT (R3O64_08880).
* 5,10-Methylenetetrahydrofolate <=> Dihydrofolate. dUMP + 5,10-Methylenetetrahydrofolate <=> Dihydrofolate + dTMP (R02101, EC 2.1.1.45). Catalysed by thymidylate synthase: R3O64_04100.
* 5,10-Methylenetetrahydrofolate <=> Tetrahydrofolate. 5,10-Methylenetetrahydrofolate + dUMP + NADPH + H+ <=> Tetrahydrofolate + dTMP + NADP+ (R06613, EC 2.1.1.148). Catalysed by thymidylate synthase (FAD): thyX (R3O64_07865), thyX (R3O64_09835).
* 5,10-Methenyltetrahydrofolate => Folinic acid. Folinic acid <=> 5,10-Methenyltetrahydrofolate + H2O (R02300, EC 2.1.2.10). Catalysed by glycine cleavage system T protein (aminomethyltransferase): gcvT.
* 5,10-Methenyltetrahydrofolate => Tetrahydrofolate. 5'-Phosphoribosylglycinamide + 5,10-Methenyltetrahydrofolate + H2O <=> 5'-Phosphoribosyl-N-formylglycinamide + Tetrahydrofolate (R04326, EC 2.1.2.2). Catalysed by phosphoribosylglycinamide formyltransferase 1: purN (R3O64_04185).
* 10-Formyltetrahydrofolate <=> Tetrahydrofolate. 10-Formyltetrahydrofolate + 5'-Phosphoribosylglycinamide <=> Tetrahydrofolate + 5'-Phosphoribosyl-N-formylglycinamide (R04325, EC 2.1.2.2). Catalysed by phosphoribosylglycinamide formyltransferase 1: purN.
* 10-Formyltetrahydrofolate <=> Tetrahydrofolate. 10-Formyltetrahydrofolate + 1-(5'-Phosphoribosyl)-5-amino-4-imidazolecarboxamide <=> Tetrahydrofolate + 1-(5'-Phosphoribosyl)-5-formamido-4-imidazolecarboxamide (R04560, EC 2.1.2.3). Catalysed by phosphoribosylaminoimidazolecarboxamide formyltransferase / IMP cyclohydrolase: purH (R3O64_04190).
* L-Homocysteine => L-Methionine. S-Methyl-L-methionine + L-Homocysteine <=> 2 L-Methionine (R11063, EC 2.1.1.10). Catalysed by homocysteine S-methyltransferase: mmuM (R3O64_03110).

[Other genes on the map]
* gcvP (R3O64_08875): glycine cleavage system P protein (glycine dehydrogenase) [K00281; EC 1.4.4.2]
* lpdA (R3O64_01295): dihydrolipoyl dehydrogenase [K00382; EC 1.8.1.4]
* gcvH (R3O64_08885): glycine cleavage system H protein [K02437]

[Modules complete in this genome]
* Glycine cleavage system (M00621)
